Organism: Photorhabdus aegyptia. Proteins placed by automatic annotation (unreviewed entries).

Member: N-acetylmuramic acid 6-phosphate etherase (EC 4.2.1.126). Genes: murQ (BA1DRAFT_02897, A0A022PG18)
  N-acetyl-D-muramate 6-phosphate + H2O = N-acetyl-D-glucosamine 6-phosphate + (R)-lactate [RHEA:26410]

Pathway: 1,6-anhydro-N-acetylmuramate degradation (amino-sugar metabolism) in Photorhabdus aegyptia.
